# Nutrient uptake > phosphorus assimilation > phosphate uptake > phosphate transporter (PHO1)

Organism: Beta vulgaris
Source: MapMan bin assignment (PLAZA 5.0)

Genes assigned to this bin (3):
- EL10Ac3g04976
- EL10Ac6g13250
- EL10Ac6g14538

Identifier: 25.3.2.2
Parent bin: Nutrient uptake > phosphorus assimilation > phosphate uptake
